Alanine, aspartate and glutamate metabolism in Chlorella ohadii
Subsystem of Chlorella Ohadii GEM (fayazsoleymani/c_ohadii_GEM), a genome-scale metabolic model of Chlorella ohadii. It holds 3 reactions and 3 genes.
The model file names no subsystems; reactions are grouped by the subsystem or pathway that their identifiers have in BiGG, VMH, KEGG or MetaCyc, so a group may be only a fragment of its pathway.

1. D-aspartate oxidase, EC 1.4.3.15, 1.4.3.1
   D-aspartate [cytoplasm] + oxygen [cytoplasm] + H2O [cytoplasm] + 7.20621e-06 prot_KAI7836039.1 [0] → ammonium [cytoplasm] + hydrogen peroxide [cytoplasm] + oxaloacetate [cytoplasm]
   Genes: KAI7841247.1

2. L-Aspartic acid:oxygen oxidoreductase (deaminating)
   ammonia + hydrogen peroxide + oxaloacetate → L-aspartate + oxygen + H2O  (cytoplasm)
   Genes: KAI7838952.1

3. (S)-1-pyrroline-5-carboxylate:NADP+ oxidoreductase
   L-glutamate + H+ + NADPH → 2 H2O + NADP+ + (S)-1-pyrroline-5-carboxylate  (mitochondrion)
   Genes: KAI7844426.1